Folate biosynthesis in unclassified Clostridiales 5 (metagenomic species pangenome msp_0453)
Subsystem of Gut microbiome atlas model msp_0453, a genome-scale metabolic model of unclassified Clostridiales 5 (metagenomic species pangenome msp_0453). It holds 5 reactions.
The model file names no subsystems; reactions are grouped by the subsystem or pathway that their identifiers have in BiGG, VMH, KEGG or MetaCyc, so a group may be only a fragment of its pathway.

1. chorismate:L-glutamine aminotransferase (rxn01257), EC 2.6.1.85
   L-Glutamine + Chorismate => L-Glutamate + ADC  (cytosol)

2. Tetrahydrofolate:L-glutamate gamma-ligase (ADP-forming) (rxn00689), EC 6.3.2.17
   ATP + L-Glutamate + Tetrahydrofolate => ADP + Phosphate + H+ + THF-L-glutamate  (cytosol)

3. 7,8-dihydropteroate:L-glutamate ligase (ADP-forming) (rxn01603), EC 6.3.2.12, 6.3.2.17
   ATP + L-Glutamate + Dihydropteroate => ADP + Phosphate + H+ + Dihydrofolate  (cytosol)

4. 2-Amino-4-hydroxy-6-(erythro-1,2,3-trihydroxypropyl) (rxn02986), EC 4.2.3.12
   7,8-Dihydroneopterin 3'-triphosphate <=> H+ + Triphosphate + 6-Pyruvoyltetrahydropterin  (cytosol)

5. 2-Amino-4-hydroxy-6-(erythro-1,2,3-trihydroxypropyl) (rxn03167), EC 3.1.3.1
   3 H2O + 7,8-Dihydroneopterin 3'-triphosphate => 3 Phosphate + 3 H+ + Dihydroneopterin  (cytosol)